A KEGG organism pathway
Organism: Cronobacter sakazakii ES15 (Prokaryotes > Bacteria > Enterobacteria > Cronobacter)
Projected from a reference pathway through KEGG orthologs, so not all of it need apply to this organism.

[Genes]
tolC (ES15_0646): outer membrane channel protein [K12340]
ES15_1358: putative outer membrane efflux protein [K12340]
secD (ES15_2976): preprotein translocase subunit SecD [K03072]
secF (ES15_2975): preprotein translocase subunit SecF [K03074]
secE (ES15_3636): preprotein translocase subunit SecE [K03073]
ES15_3517: preprotein translocase IISP family [K03075]
secY (ES15_0352): preprotein translocase subunit SecY [K03076]
yajC (ES15_2977): preprotein translocase subunit YajC [K03210]
yidC (ES15_3881): putative inner membrane protein translocase component YidC [K03217]
secA (ES15_3224): preprotein translocase subunit SecA [K03070; EC 7.4.2.8]
secM (ES15_3225): SecA regulator SecM [K13301]
ftsY (ES15_0209): cell division protein FtsY [K03110]
secB (ES15_0092): preprotein translocase subunit SecB [K03071]
ffh (ES15_0926): signal recognition particle protein [K03106; EC 3.6.5.4]
tatA (ES15_3655): sec-independent protein translocase protein TatA [K03116]
tatB (ES15_3654): sec-independent translocase [K03117]
tatC (ES15_3653): twin-arginine protein translocation system subunit TatC [K03118]
tatE (ES15_2772): twin arginine translocase protein E [K03425]
ES15_0587: hypothetical protein [K11904]
ES15_1450: hypothetical protein [K11904]
ES15_2015: hypothetical protein [K11904]
ES15_2184: hypothetical protein [K11904]
ES15_2192: putative Rhs element Vgr protein [K11904]
ES15_2809: hypothetical protein [K11904]
ES15_3808: putative type VI secretion system Vgr family protein [K11904]
ES15_3822: putative Rhs element Vgr protein [K11904]
ES15_3826: putative type VI secretion system effector protein VgrG [K11904]
ES15_0121: putative type VI secretion system effector, Hcp1 family [K11903]
hcp1 (ES15_2193): Type VI secretion system effector, Hcp1 family 1 [K11903]
hcp2 (ES15_2817): type VI secretion system effector, Hcp1 family 2 [K11903]
hcp3 (ES15_3841): Hcp1 family type VI secretion system effector [K11903]
vasD1 (ES15_2185): putative type VI secretion system core protein VasD [K11906]
vasD2 (ES15_2816): type VI secretion lipoprotein, VC_A0113 family 1 [K11906]
vasD3 (ES15_3852): type VI secretion lipoprotein, VC_A0113 family 2 [K11906]
vasK (ES15_2188): putative type VI secretion system core protein VasK [K11891]
imcF (ES15_2813): putative ImcF family protein [K11891]
impL (ES15_3849): type VI secretion system protein ImpL [K11891]
vasF (ES15_2195): putative type VI secretion system-associated protein [K11892]
impK1 (ES15_2814): OmpA/MotB family protein 1 [K11892]
impK2 (ES15_3850): OmpA family protein [K11892]
clpB2 (ES15_2825): Clp ATPase chaperone protein ClpB [K11907]
clpV (ES15_3830): protein clpV [K11907]

The pathway described above: Bacterial secretion system - Cronobacter sakazakii ES15
KEGG pathway csk03070
Class: Environmental Information Processing > Membrane transport
